# Protein biosynthesis > ribosome biogenesis > large ribosomal subunit (LSU) > LSU processome > 60S ribosomal subunit cytoplasmic maturation > elongation-factor-like regulatory GTPase (Efl1)

Organism: Physcomitrium patens
Source: MapMan bin assignment (PLAZA 5.0)

Genes assigned to this bin (1):
- LOC112294433 (uncharacterized LOC112294433)

Identifier: 17.1.2.2.3.4
Parent bin: Protein biosynthesis > ribosome biogenesis > large ribosomal subunit (LSU) > LSU processome > 60S ribosomal subunit cytoplasmic maturation
